DTDP-L-rhamnose biosynthesis in Desulfobaculum bizertense DSM 18034

Class: Carbohydrate biosynthesis. Proteins placed by automatic annotation (unreviewed entries).

Member: dTDP-4-dehydrorhamnose 3,5-epimerase (EC 5.1.3.13). Genes: SAMN02745702_00184 (A0A1T4VF82)
  dTDP-4-dehydro-6-deoxy-alpha-D-glucose = dTDP-4-dehydro-beta-L-rhamnose [RHEA:16969]
Member: dTDP-4-dehydrorhamnose reductase (EC 1.1.1.133). Genes: SAMN02745702_02210 (A0A1T4WGI9)
  dTDP-beta-L-rhamnose + NADP(+) = dTDP-4-dehydro-beta-L-rhamnose + NADPH + H(+) [RHEA:21796]
